Organism: Pyrofollis japonicus YC29, genome GCF_033097485.1 (Crenarchaeota); 4 of 10 orthologous groups of one pathway present.

- ThrA, Homoserine dehydrogenase (COG0460; EC 1.1.1.3): SBG41_RS08985 (WP_317895206.1, 345 aa)
  (1) L-homoserine + NAD(+) = L-aspartate 4-semialdehyde + NADH + H(+). (2) L-homoserine + NADP(+) = L-aspartate 4-semialdehyde + NADPH + H(+)
- MetC, Cystathionine gamma-synthase (COG0626; EC 2.5.1.48): SBG41_RS08995 (WP_317895208.1, 371 aa)
  O-succinyl-L-homoserine + L-cysteine = L,L-cystathionine + succinate + H(+)
- MetE, Methionine synthase II (cobalamin-independent) (COG0620; EC 2.1.1.14): SBG41_RS08695 (WP_317895150.1, 321 aa), SBG41_RS08865 (WP_317895183.1, 336 aa)
  5-methyltetrahydropteroyltri-L-glutamate + L-homocysteine = tetrahydropteroyltri-L-glutamate + L-methionine
- MetK2, Archaeal S-adenosylmethionine synthetase (COG1812; EC 2.5.1.6): SBG41_RS08180 (WP_317895054.1, 409 aa)
  L-methionine + ATP + H2O = S-adenosyl-L-methionine + phosphate + diphosphate
Not found in this genome: MetA (COG1897), MET2 (COG2021), MET17 (COG2873), MetH1 (COG0646), MetH2 (COG1410), MetK (COG0192)

Pathway or system: Methionine biosynthesis.
